Unassigned in Klebsiella sp OBRC7
Subsystem of AGORA2 Klebsiella sp OBRC7, a genome-scale metabolic model of Klebsiella sp OBRC7, version 2.01. It holds 6 reactions and 8 genes.
Reactions are grouped by the subsystem they have in other AGORA2 strains.

1. Oxaloacetate Decarboxylase, EC 1.1.1.38, 1.1.1.40, 4.1.1.-, 4.1.1.3
   H+ + Oxaloacetate => CO2 + Pyruvate  (cytoplasm)
   Genes: HMPREF1144_RS26265 or HMPREF1144_RS26260 or HMPREF1144_RS26255
   KEGG R00219; MetaNetX MNXR102097

2. Propanoate:CoA ligase (AMP-forming) irreversible
   ATP + H+ + Propionate => Propinol adenylate + Diphosphate  (cytoplasm)
   Genes: HMPREF1144_RS10275

3. Propinol Adenylate:Coa Ligase (AMP-Forming) Ec:6.2.1.17 Ec:6.2.1.1
   Propinol adenylate + CoA <=> AMP + H+ + Propanoyl-CoA  (cytoplasm)
   Genes: HMPREF1144_RS10275
   MetaNetX MNXR5630

4. ATP:(R)-Glycerate 3-Phosphotransferase Ec:2.7.1.31
   ATP + D-glycerate => 3-Phospho-D-glycerate + ADP + H+  (cytoplasm)
   Genes: HMPREF1144_RS00250 or HMPREF1144_RS30275 or HMPREF1144_RS03540
   MetaNetX MNXR2756

5. Isocitrate:NADP+ Oxidoreductase (Decarboxylating) Ec:1.1.1.42
   Isocitrate + NADP+ <=> oxalatosuccinate(3-) + H+ + NADPH  (cytoplasm)
   Genes: HMPREF1144_RS16975
   KEGG R01899; MetaNetX MNXR105340

6. Oxalosuccinate:NADP+ Oxidoreductase (Decarboxylating) Ec:1.1.1.42
   oxalatosuccinate(3-) + H+ => 2-Oxoglutarate + CO2  (cytoplasm)
   Genes: HMPREF1144_RS16975
   KEGG R00268; MetaNetX MNXR105305

Genes: HMPREF1144_RS26265, HMPREF1144_RS26260, HMPREF1144_RS26255, HMPREF1144_RS16975, HMPREF1144_RS10275, HMPREF1144_RS00250, HMPREF1144_RS30275, HMPREF1144_RS03540